# Chromatin organisation > DNA methylation > RNA-directed DNA methylation (RdDM) pathway > non-canonical RdDM pathway > protein factor (NERD)

Organism: Setaria viridis
Source: MapMan bin assignment (PLAZA 5.0)

Genes assigned to this bin (3):
- LOC117837684 (uncharacterized LOC117837684)
- LOC117841120 (uncharacterized LOC117841120)
- LOC117858228 (uncharacterized LOC117858228)

Identifier: 12.5.1.15.1
Parent bin: Chromatin organisation > DNA methylation > RNA-directed DNA methylation (RdDM) pathway > non-canonical RdDM pathway
